Pathway: Cornified envelope formation - Micromonospora robiginosa
KEGG pathway mfeu04382
Organism: Micromonospora robiginosa (Prokaryotes > Bacteria > Actinomycetota > Micromonospora)
The steps and any description are KEGG's general ones. This genome's genes are matched to them by orthology.
Class: Organismal Systems > Development and regeneration

Genes:
- H1D33_20830: lectin [K01201; EC 3.2.1.45]
- hutH (H1D33_12525): histidine ammonia-lyase [K01745; EC 4.3.1.3]
- hutH (H1D33_25965): histidine ammonia-lyase [K01745; EC 4.3.1.3]
